Oxidative phosphorylation in Streptomyces griseoloalbus

Class: Energy metabolism. Proteins placed by automatic annotation (unreviewed entries).

Member: cytochrome-c oxidase (EC 7.1.1.9). Genes: FHS32_006402 (A0A7W8BWS1), FHS32_000646 (A0A7W8F5H3), FHS32_003345 (A0A7W8F9U0), FHS32_005451 (A0A7W8FBU2)
  4 Fe(II)-[cytochrome c] + O2 + 8 H(+)(in) = 4 Fe(III)-[cytochrome c] + 2 H2O + 4 H(+)(out) [RHEA:11436]
